MapMan bin: Vesicle trafficking > Golgi-ER retrograde trafficking > protein cargo receptor activities > K/HDEL-signature cargo receptor (ERD2)
Species: Cucumis sativus L.
Database: MapMan bin assignment (PLAZA 5.0)
Identifier: 22.2.2.4
Parent bin: Vesicle trafficking > Golgi-ER retrograde trafficking > protein cargo receptor activities

Genes assigned to this bin (3):
- CsaV3_2G011590
- CsaV3_3G029980
- CsaV3_6G051080
